A KEGG organism pathway
Organism: Flavobacterium album (Prokaryotes > Bacteria > Bacteroidota > Flavobacterium)
The steps and any description are KEGG's general ones. This genome's genes are matched to them by orthology.

Reaction sequence 1
1. Acetyl-CoA + Oxaloacetate <=> Citrate. Citrate + CoA <=> Acetyl-CoA + H2O + Oxaloacetate (R00351, EC 2.3.3.1). Catalysed by citrate synthase: gltA (HYN59_01030).
2. Citrate <=> Isocitrate. Citrate <=> cis-Aconitate + H2O (R01325, EC 4.2.1.3). Catalysed by aconitate hydratase: HYN59_09110. Then: Isocitrate <=> cis-Aconitate + H2O (R01900, EC 4.2.1.3). Catalysed by aconitate hydratase: HYN59_09110. Alternatively: Citrate <=> Isocitrate (R01324, EC 4.2.1.3). Catalysed by aconitate hydratase: HYN59_09110.
3. Isocitrate => 2-Oxoglutarate. Isocitrate + NADP+ <=> Oxalosuccinate + NADPH + H+ (R01899, EC 1.1.1.42). Catalysed by isocitrate dehydrogenase: HYN59_13925, HYN59_15960. Then: Oxalosuccinate <=> 2-Oxoglutarate + CO2 (R00268, EC 1.1.1.42). Catalysed by isocitrate dehydrogenase: HYN59_13925, HYN59_15960. Alternatively: Isocitrate + NADP+ <=> 2-Oxoglutarate + CO2 + NADPH + H+ (R00267, EC 1.1.1.42). Catalysed by isocitrate dehydrogenase: HYN59_13925, HYN59_15960.
4. 2-Oxoglutarate + Enzyme N6-(lipoyl)lysine => [Dihydrolipoyllysine-residue succinyltransferase] S-succinyldihydrolipoyllysine. 2-Oxoglutarate + Thiamin diphosphate <=> 3-Carboxy-1-hydroxypropyl-ThPP + CO2 (R00621, EC 1.2.4.2). Catalysed by 2-oxoglutarate dehydrogenase E1 component: HYN59_02860. Then: 3-Carboxy-1-hydroxypropyl-ThPP + Enzyme N6-(lipoyl)lysine <=> [Dihydrolipoyllysine-residue succinyltransferase] S-succinyldihydrolipoyllysine + Thiamin diphosphate (R03316, EC 1.2.4.2). Catalysed by 2-oxoglutarate dehydrogenase E1 component: HYN59_02860. Alternatively: 2-Oxoglutarate + Enzyme N6-(lipoyl)lysine <=> [Dihydrolipoyllysine-residue succinyltransferase] S-succinyldihydrolipoyllysine + CO2 (R01700, EC 1.2.4.2). Catalysed by 2-oxoglutarate dehydrogenase E1 component: HYN59_02860.
5. [Dihydrolipoyllysine-residue succinyltransferase] S-succinyldihydrolipoyllysine <=> Succinyl-CoA + Enzyme N6-(dihydrolipoyl)lysine. Succinyl-CoA + Enzyme N6-(dihydrolipoyl)lysine <=> CoA + [Dihydrolipoyllysine-residue succinyltransferase] S-succinyldihydrolipoyllysine (R02570, EC 2.3.1.61). Catalysed by 2-oxoglutarate dehydrogenase E2 component (dihydrolipoamide succinyltransferase): HYN59_02855, HYN59_09430.
6. Enzyme N6-(dihydrolipoyl)lysine <=> Enzyme N6-(lipoyl)lysine. Enzyme N6-(dihydrolipoyl)lysine + NAD+ <=> Enzyme N6-(lipoyl)lysine + NADH + H+ (R07618, EC 1.8.1.4). Catalysed by dihydrolipoyl dehydrogenase: lpdA (HYN59_13070), lpdA (HYN59_14410).
7. Succinyl-CoA <=> Succinate. ATP + Succinate + CoA <=> ADP + Orthophosphate + Succinyl-CoA (R00405, EC 6.2.1.5). Catalysed by succinyl-CoA synthetase alpha subunit: HYN59_12345; succinyl-CoA synthetase beta subunit: HYN59_14070.
8. Succinate <=> Fumarate. Quinone + Succinate <=> Hydroquinone + Fumarate (R02164, EC 1.3.5.1). Catalysed by succinate dehydrogenase flavoprotein subunit: HYN59_03990; succinate dehydrogenase iron-sulfur subunit: HYN59_03995; succinate dehydrogenase cytochrome b subunit: HYN59_03985.
9. Fumarate <=> (S)-Malate. (S)-Malate <=> Fumarate + H2O (R01082, EC 4.2.1.2). Catalysed by fumarate hydratase, class II: fumC (HYN59_10655).
10. (S)-Malate => Oxaloacetate. (S)-Malate + NAD+ <=> Oxaloacetate + NADH + H+ (R00342, EC 1.1.1.37). Catalysed by malate dehydrogenase: mdh (HYN59_17085). Alternatively: (S)-Malate + Quinone <=> Oxaloacetate + Hydroquinone (R00361, EC 1.1.5.4). Catalysed by malate dehydrogenase (quinone): HYN59_17455.

Reaction sequence 2
1. Pyruvate + Thiamin diphosphate => 2-(alpha-Hydroxyethyl)thiamine diphosphate. Pyruvate + Thiamin diphosphate <=> 2-(alpha-Hydroxyethyl)thiamine diphosphate + CO2 (R00014, EC 1.2.4.1). Catalysed by pyruvate dehydrogenase E1 component subunit alpha: pdhA (HYN59_01600); pyruvate dehydrogenase E1 component subunit beta: HYN59_07555.
2. 2-(alpha-Hydroxyethyl)thiamine diphosphate + Enzyme N6-(lipoyl)lysine <=> [Dihydrolipoyllysine-residue acetyltransferase] S-acetyldihydrolipoyllysine + Thiamin diphosphate (R03270, EC 1.2.4.1). Catalysed by pyruvate dehydrogenase E1 component subunit alpha: pdhA; pyruvate dehydrogenase E1 component subunit beta: HYN59_07555.
3. [Dihydrolipoyllysine-residue acetyltransferase] S-acetyldihydrolipoyllysine <=> Acetyl-CoA + Enzyme N6-(dihydrolipoyl)lysine. Acetyl-CoA + Enzyme N6-(dihydrolipoyl)lysine <=> CoA + [Dihydrolipoyllysine-residue acetyltransferase] S-acetyldihydrolipoyllysine (R02569, EC 2.3.1.12). Catalysed by pyruvate dehydrogenase E2 component (dihydrolipoyllysine-residue acetyltransferase): HYN59_01595.
  Alternative to steps 1-3: Pyruvate => Acetyl-CoA. Pyruvate + CoA + NAD+ <=> Acetyl-CoA + CO2 + NADH + H+ (R00209, EC 1.2.1.104). Catalysed by pyruvate dehydrogenase E1 component subunit alpha: pdhA; pyruvate dehydrogenase E1 component subunit beta: HYN59_07555; dihydrolipoyl dehydrogenase: lpdA; pyruvate dehydrogenase E2 component (dihydrolipoyllysine-residue acetyltransferase): HYN59_01595.
4. Enzyme N6-(dihydrolipoyl)lysine <=> Enzyme N6-(lipoyl)lysine. Reaction R07618 (lpdA), as in step 6 of reaction sequence 1.

Further reactions
  Oxaloacetate => Phosphoenolpyruvate. ATP + Oxaloacetate <=> ADP + Phosphoenolpyruvate + CO2 (R00341, EC 4.1.1.49). Catalysed by phosphoenolpyruvate carboxykinase (ATP): pckA (HYN59_02590).

This pathway is Citrate cycle (TCA cycle) - Flavobacterium album.
KEGG pathway falb00020
Class: Metabolism > Carbohydrate metabolism

Modules complete in this genome
  Citrate cycle, first carbon oxidation, oxaloacetate => 2-oxoglutarate (M00010)
  Citrate cycle, second carbon oxidation, 2-oxoglutarate => oxaloacetate (M00011)
  Gluconeogenesis, oxaloacetate => fructose-6P (M00003)
  Citrate cycle (TCA cycle, Krebs cycle) (M00009)
  Pyruvate oxidation, pyruvate => acetyl-CoA (M00307)
